A KEGG organism pathway
Organism: Cupriavidus basilensis (Prokaryotes > Bacteria > Betaproteobacteria > Cupriavidus)
Genes are placed on KEGG's reference pathway by orthology. The organism may not use every step.

Reaction sequence 1 (genes listed for only part of it):
1. Sulfur-carrier protein => Adenylyl-[sulfur-carrier protein]. Reaction R07459. No gene is listed for this step.
2. Adenylyl-[sulfur-carrier protein] => Thiocarboxy-[sulfur-carrier protein]. Reaction R07461. No gene is listed for this step.
3. New starting compound: Glycine => Iminoglycine. Glycine + Oxygen <=> Iminoglycine + Hydrogen peroxide (R07463, EC 1.4.3.19). Catalysed by glycine oxidase: RR42_m0260.
4. 1-Deoxy-D-xylulose 5-phosphate + Iminoglycine + Thiocarboxy-[sulfur-carrier protein] => 2-[(2R,5Z)-2-Carboxy-4-methylthiazol-5(2H)-ylidene]ethyl phosphate. 1-Deoxy-D-xylulose 5-phosphate + Iminoglycine + Thiocarboxy-[sulfur-carrier protein] <=> 2-[(2R,5Z)-2-Carboxy-4-methylthiazol-5(2H)-ylidene]ethyl phosphate + Sulfur-carrier protein + 2 H2O (R10247, EC 2.8.1.10). Catalysed by thiazole synthase: RR42_m0262.
5. 2-[(2R,5Z)-2-Carboxy-4-methylthiazol-5(2H)-ylidene]ethyl phosphate => 2-(2-Carboxy-4-methylthiazol-5-yl)ethyl phosphate. Reaction R09977. No gene is listed for this step.
6. New starting compound: Aminoimidazole ribotide => 4-Amino-2-methyl-5-(phosphooxymethyl)pyrimidine. Aminoimidazole ribotide + S-Adenosyl-L-methionine <=> 4-Amino-2-methyl-5-(phosphooxymethyl)pyrimidine + 5'-Deoxyadenosine + L-Methionine + Formate + CO (R03472, EC 4.1.99.17). Catalysed by phosphomethylpyrimidine synthase: RR42_m0259.
7. 4-Amino-2-methyl-5-(phosphooxymethyl)pyrimidine => 4-Amino-5-hydroxymethyl-2-methylpyrimidine diphosphate. ATP + 4-Amino-2-methyl-5-(phosphooxymethyl)pyrimidine <=> ADP + 4-Amino-5-hydroxymethyl-2-methylpyrimidine diphosphate (R04509, EC 2.7.4.7). Catalysed by hydroxymethylpyrimidine/phosphomethylpyrimidine kinase: RR42_m0275.
8. 4-Amino-5-hydroxymethyl-2-methylpyrimidine diphosphate + 2-(2-Carboxy-4-methylthiazol-5-yl)ethyl phosphate => Thiamin monophosphate. 4-Amino-5-hydroxymethyl-2-methylpyrimidine diphosphate + 2-(2-Carboxy-4-methylthiazol-5-yl)ethyl phosphate <=> Thiamin monophosphate + Diphosphate + CO2 (R10712, EC 2.5.1.3). Catalysed by thiamine-phosphate pyrophosphorylase: RR42_m0263.
9. Thiamin monophosphate => Thiamin diphosphate. ATP + Thiamin monophosphate <=> ADP + Thiamin diphosphate (R00617, EC 2.7.4.16). Catalysed by thiamine-monophosphate kinase: RR42_m3585.

Reaction sequence 2 (genes listed for only part of it):
1. 5-(2-Hydroxyethyl)-4-methylthiazole => 4-Methyl-5-(2-phosphooxyethyl)thiazole. Reaction R04448. No gene is listed for this step.
2. New starting compound: 4-Amino-5-hydroxymethyl-2-methylpyrimidine => 4-Amino-2-methyl-5-(phosphooxymethyl)pyrimidine. ATP + 4-Amino-5-hydroxymethyl-2-methylpyrimidine <=> ADP + 4-Amino-2-methyl-5-(phosphooxymethyl)pyrimidine (R03471, EC 2.7.1.49). Catalysed by hydroxymethylpyrimidine/phosphomethylpyrimidine kinase: RR42_m0275.
3. 4-Amino-2-methyl-5-(phosphooxymethyl)pyrimidine => 4-Amino-5-hydroxymethyl-2-methylpyrimidine diphosphate. Reaction R04509 (RR42_m0275), as in step 7 of reaction sequence 1.
4. 4-Amino-5-hydroxymethyl-2-methylpyrimidine diphosphate + 4-Methyl-5-(2-phosphooxyethyl)thiazole => Thiamin monophosphate. 4-Amino-5-hydroxymethyl-2-methylpyrimidine diphosphate + 4-Methyl-5-(2-phosphooxyethyl)thiazole <=> Diphosphate + Thiamin monophosphate (R03223, EC 2.5.1.3). Catalysed by thiamine-phosphate pyrophosphorylase: RR42_m0263.

Further reactions:
Thiamin monophosphate => Thiamine. Thiamin monophosphate + H2O <=> Thiamine + Orthophosphate (R02135, EC 3.1.3.100). Catalysed by ribosome biogenesis GTPase / thiamine phosphate phosphatase: RR42_m3004.
Thiamin diphosphate => Thiamin monophosphate. Thiamin diphosphate + H2O <=> Thiamin monophosphate + Orthophosphate (R00615, EC 3.6.1.-). Catalysed by ribosome biogenesis GTPase / thiamine phosphate phosphatase: RR42_m3004.
Thiamin diphosphate => Thiamin triphosphate. Thiamin diphosphate + ADP <=> Thiamin triphosphate + AMP (R11319, EC 2.7.4.3). Catalysed by adenylate kinase: RR42_m0709.
D-Glyceraldehyde 3-phosphate + Pyruvate => 1-Deoxy-D-xylulose 5-phosphate. Pyruvate + D-Glyceraldehyde 3-phosphate <=> 1-Deoxy-D-xylulose 5-phosphate + CO2 (R05636, EC 2.2.1.7). Catalysed by 1-deoxy-D-xylulose-5-phosphate synthase: RR42_m3051.
[Enzyme]-cysteine + L-Cysteine => [Enzyme]-S-sulfanylcysteine. [Enzyme]-cysteine + L-Cysteine <=> [Enzyme]-S-sulfanylcysteine + L-Alanine (R07460, EC 2.8.1.7). Catalysed by cysteine desulfurase: RR42_m1245, RR42_s2768.

This pathway is Thiamine metabolism - Cupriavidus basilensis.
KEGG pathway cbw00730
Class: Metabolism > Metabolism of cofactors and vitamins
